Histidine metabolism - Nocardia nova
KEGG pathway nno00340
Organism: Nocardia nova (Prokaryotes > Bacteria > Actinomycetota > Nocardia)
Genes are placed on KEGG's reference pathway by orthology. The organism may not use every step.
Class: Metabolism > Amino acid metabolism

Histidine biosynthesis, PRPP => histidine (module M00026, complete in this genome):
(1) 5-Phospho-alpha-D-ribose 1-diphosphate <=> 1-(5-Phospho-D-ribosyl)-ATP. 1-(5-Phospho-D-ribosyl)-ATP + Diphosphate <=> ATP + 5-Phospho-alpha-D-ribose 1-diphosphate (R01071, EC 2.4.2.17). Catalysed by ATP phosphoribosyltransferase: hisG (NONO_c33910).
(2) 1-(5-Phospho-D-ribosyl)-ATP => Phosphoribosyl-AMP. 1-(5-Phospho-D-ribosyl)-ATP + H2O <=> Phosphoribosyl-AMP + Diphosphate (R04035, EC 3.6.1.31). Catalysed by phosphoribosyl-ATP pyrophosphohydrolase: hisE (NONO_c33900).
(3) Phosphoribosyl-AMP => 5-(5-Phospho-D-ribosylaminoformimino)-1-(5-phosphoribosyl)-imidazole-4-carboxamide. Phosphoribosyl-AMP + H2O <=> 5-(5-Phospho-D-ribosylaminoformimino)-1-(5-phosphoribosyl)-imidazole-4-carboxamide (R04037, EC 3.5.4.19). Catalysed by phosphoribosyl-AMP cyclohydrolase: hisI (NONO_c24440).
(4) 5-(5-Phospho-D-ribosylaminoformimino)-1-(5-phosphoribosyl)-imidazole-4-carboxamide <=> N-(5'-Phospho-D-1'-ribulosylformimino)-5-amino-1-(5''-phospho-D-ribosyl)-4-imidazolecarboxamide (R04640, EC 5.3.1.16). Catalysed by phosphoribosyl isomerase A: hisA (NONO_c24410).
(5) N-(5'-Phospho-D-1'-ribulosylformimino)-5-amino-1-(5''-phospho-D-ribosyl)-4-imidazolecarboxamide => D-erythro-1-(Imidazol-4-yl)glycerol 3-phosphate. N-(5'-Phospho-D-1'-ribulosylformimino)-5-amino-1-(5''-phospho-D-ribosyl)-4-imidazolecarboxamide + L-Glutamine <=> D-erythro-1-(Imidazol-4-yl)glycerol 3-phosphate + 1-(5'-Phosphoribosyl)-5-amino-4-imidazolecarboxamide + L-Glutamate (R04558, EC 4.3.2.10). Catalysed by imidazole glycerol-phosphate synthase subunit HisF: hisF (NONO_c24430); imidazole glycerol-phosphate synthase subunit HisH: hisH (NONO_c24390).
(6) D-erythro-1-(Imidazol-4-yl)glycerol 3-phosphate => 3-(Imidazol-4-yl)-2-oxopropyl phosphate. D-erythro-1-(Imidazol-4-yl)glycerol 3-phosphate <=> 3-(Imidazol-4-yl)-2-oxopropyl phosphate + H2O (R03457, EC 4.2.1.19). Catalysed by imidazoleglycerol-phosphate dehydratase: hisB (NONO_c24380).
(7) 3-(Imidazol-4-yl)-2-oxopropyl phosphate <=> L-Histidinol phosphate. L-Histidinol phosphate + 2-Oxoglutarate <=> 3-(Imidazol-4-yl)-2-oxopropyl phosphate + L-Glutamate (R03243, EC 2.6.1.9). Catalysed by histidinol-phosphate aminotransferase: NONO_c01910, hisC (NONO_c24370), NONO_c21470, NONO_c74740.
(8) L-Histidinol phosphate => L-Histidinol. L-Histidinol phosphate + H2O <=> L-Histidinol + Orthophosphate (R03013, EC 3.1.3.15). Catalysed by histidinol-phosphatase: hisN (NONO_c16720), NONO_c43210.
(9) L-Histidinol => L-Histidinal. L-Histidinol + NAD+ <=> L-Histidinal + NADH + H+ (R03012, EC 1.1.1.23). Catalysed by histidinol dehydrogenase: hisD (NONO_c24360).
(10) L-Histidinal => L-Histidine. L-Histidinal + H2O + NAD+ <=> L-Histidine + NADH + H+ (R01163, EC 1.1.1.23). Catalysed by histidinol dehydrogenase: hisD.

Ergothioneine biosynthesis, bacteria, histidine => ergothioneine (module M01062, partly present):
(1) L-Glutamate + L-Cysteine => gamma-L-Glutamyl-L-cysteine. ATP + L-Glutamate + L-Cysteine <=> ADP + Orthophosphate + gamma-L-Glutamyl-L-cysteine (R00894, EC 6.3.2.2). Catalysed by glutamate---cysteine ligase: egtA (NONO_c66370).
(2) New starting compound: L-Histidine => Hercynine. L-Histidine + 3 S-Adenosyl-L-methionine + H+ <=> Hercynine + 3 S-Adenosyl-L-homocysteine (R01169, EC 2.1.1.44). Catalysed by L-histidine Nalpha-methyltransferase: egtD (NONO_c66340).
(3) gamma-L-Glutamyl-L-cysteine + Hercynine => gamma-L-Glutamyl-S-(hercyn-2-yl)-L-cysteine S-oxide. Hercynine + gamma-L-Glutamyl-L-cysteine + Oxygen <=> gamma-L-Glutamyl-S-(hercyn-2-yl)-L-cysteine S-oxide + H2O (R11013, EC 1.14.99.50). Catalysed by gamma-glutamyl hercynylcysteine S-oxide synthase: egtB (NONO_c66360).
(4) gamma-L-Glutamyl-S-(hercyn-2-yl)-L-cysteine S-oxide => S-(Hercyn-2-yl)-L-cysteine S-oxide. gamma-L-Glutamyl-S-(hercyn-2-yl)-L-cysteine S-oxide + H2O <=> S-(Hercyn-2-yl)-L-cysteine S-oxide + L-Glutamate (R11021, EC 3.5.1.118). Catalysed by gamma-glutamyl hercynylcysteine S-oxide hydrolase: egtC (NONO_c66350).
(5) S-(Hercyn-2-yl)-L-cysteine S-oxide => Ergothioneine. Reaction R11023. No gene is listed for this step.

Further reactions:
  Imidazole-4-acetaldehyde => Imidazole-4-acetate. Imidazole-4-acetaldehyde + NAD+ + H2O <=> Imidazole-4-acetate + NADH + H+ (R04065, EC 1.2.1.3). Catalysed by aldehyde dehydrogenase (NAD+): NONO_c20240, NONO_c29940, NONO_c28580, gbsA (NONO_c27580), NONO_c33090, NONO_c42850, NONO_c61390, NONO_c27020, NONO_c27870, dhaS3 (NONO_c28010), NONO_c28270, NONO_c42100, NONO_c61610, NONO_c50720, NONO_c50740.
  N-Methylhistamine => Methylimidazole acetaldehyde. N-Methylhistamine + H2O + Oxygen <=> Methylimidazole acetaldehyde + Ammonia + Hydrogen peroxide (R04674, EC 1.4.3.4). Catalysed by monoamine oxidase: NONO_c42320, NONO_c42340.

Modules complete in this genome:
  Histidine biosynthesis, PRPP => histidine (M00026)
